EMBL GEMs Pannonibacter phragmitetus 31801: Tyrosine, Tryptophan, and Phenylalanine Metabolism
Organism: Pannonibacter phragmitetus 31801
19 reactions and 27 genes.
The model file names no subsystems; reactions are grouped by the subsystem or pathway that their identifiers have in BiGG, VMH, KEGG or MetaCyc, so a group may be only a fragment of its pathway.

- D-Erythrose 4-phosphate + H2O + Phosphoenolpyruvate -> 2-Dehydro-3-deoxy-D-arabino-heptonate 7-phosphate + Phosphate in the cytosol. 3-deoxy-D-arabino-heptulosonate 7-phosphate synthetase (EC 2.5.1.54), encoded by WP_058900301.1.
- 2-Dehydro-3-deoxy-D-arabino-heptonate 7-phosphate -> 3-Dehydroquinate + Phosphate in the cytosol. 3-dehydroquinate synthase (EC 4.2.3.4), encoded by WP_058898577.1.
- 3-Dehydroquinate -> 3-Dehydroshikimate + H2O in the cytosol. 3-dehydroquinate dehydratase, irreversible (EC 4.2.1.10), encoded by WP_019964708.1.
- 3-Dehydroshikimate + H+ + NADPH <-> NADP+ + Shikimate in the cytosol. Shikimate dehydrogenase (EC 1.1.1.282), encoded by WP_058900477.1 or WP_058900584.1.
- ATP + Shikimate -> ADP + H+ + Shikimate 5-phosphate in the cytosol. Shikimate kinase (EC 2.7.1.71), encoded by WP_058898578.1.
- Phosphoenolpyruvate + Shikimate 5-phosphate <-> 5-O-(1-Carboxyvinyl)-3-phosphoshikimate + Phosphate in the cytosol. 3-phosphoshikimate 1-carboxyvinyltransferase (EC 2.5.1.19), encoded by WP_058898281.1.
- 5-O-(1-Carboxyvinyl)-3-phosphoshikimate -> Chorismate + Phosphate in the cytosol. Chorismate synthase (EC 4.2.3.5), encoded by WP_058897894.1.
- Chorismate + L-Glutamine -> Anthranilate + L-Glutamate + H+ + Pyruvate in the cytosol. Anthranilate synthase (EC 4.1.3.27), encoded by WP_058900250.1 and WP_058901090.1.
- Anthranilate + 5-Phospho-alpha-D-ribose 1-diphosphate -> Diphosphate + N-(5-Phospho-D-ribosyl)anthranilate in the cytosol. Anthranilate phosphoribosyltransferase (EC 2.4.2.18), encoded by WP_058899739.1 or WP_058901090.1.
- N-(5-Phospho-D-ribosyl)anthranilate -> 1-(2-Carboxyphenylamino)-1-deoxy-D-ribulose 5-phosphate in the cytosol. Phosphoribosylanthranilate isomerase (irreversible) (EC 5.3.1.24), encoded by WP_058898406.1.
- 1-(2-Carboxyphenylamino)-1-deoxy-D-ribulose 5-phosphate + H+ -> C'-(3-Indolyl)-glycerol 3-phosphate + CO2 + H2O in the cytosol. Indole-3-glycerol-phosphate synthase (EC 4.1.1.48), encoded by WP_058899738.1.
- C'-(3-Indolyl)-glycerol 3-phosphate + L-Serine -> Glyceraldehyde 3-phosphate + H2O + L-Tryptophan in the cytosol. Tryptophan synthase (indoleglycerol phosphate) (EC 4.2.1.20), encoded by WP_058898404.1 and WP_058898405.1.
- C'-(3-Indolyl)-glycerol 3-phosphate -> Glyceraldehyde 3-phosphate + Indole in the cytosol. Tryptophan synthase (indoleglycerol phosphate) (EC 4.2.1.20), encoded by WP_058898404.1.
- Indole + L-Serine -> H2O + L-Tryptophan in the cytosol. Tryptophan synthase (indole) (EC 4.2.1.20), encoded by WP_058898405.1.
- 2-Oxoglutarate + L-Phenylalanine <-> L-Glutamate + Phenylpyruvate in the cytosol. Phenylalanine transaminase (EC 2.6.1.9), encoded by WP_050472876.1 or WP_058897715.1 or WP_058898537.1 or WP_058898726.1 or WP_058899258.1 or WP_058899470.1 or WP_058900401.1 or WP_058900710.1.
- 2-Oxoglutarate + L-Tyrosine <-> 3-(4-Hydroxyphenyl)pyruvate + L-Glutamate in the cytosol. Tyrosine transaminase (EC 2.6.1.1, 2.6.1.5, 2.6.1.57), encoded by WP_058897715.1 or WP_058898537.1 or WP_058898726.1 or WP_058899258.1 or WP_058899470.1.
- Chorismate -> Prephenate in the cytosol. Chorismate mutase (EC 5.4.99.5), encoded by WP_058898273.1 or WP_058898538.1 or WP_094462857.1.
- NAD+ + Prephenate -> 3-(4-Hydroxyphenyl)pyruvate + CO2 + NADH in the cytosol. Prephenate dehydrogenase (EC 1.3.1.12), encoded by WP_058898281.1 or WP_058898536.1 or WP_094462857.1.
- H+ + Prephenate -> CO2 + H2O + Phenylpyruvate in the cytosol. Prephenate dehydratase (EC 4.2.1.91), encoded by WP_058898273.1 or WP_058898538.1.